Pyrimidine degradation in Thiothrix subterranea Ku-5

Genome GCF_016772315.1 (Gammaproteobacteria); 4 of 7 orthologous groups present.

- RidA, Enamine deaminase RidA (COG0251; EC 3.5.99.10): HMY34_RS10680 (WP_202715480.1, 127 aa)
- NfnB, Malonic semialdehyde reductase (COG0778; EC 1.1.1.298): HMY34_RS03305 (WP_202717890.1, 236 aa), HMY34_RS04140 (WP_202718042.1, 207 aa), HMY34_RS13825 (WP_202716053.1, 213 aa)
- YdfG, 3-hydroxy acid dehydrogenase (COG4221; 1.1.1.298;EC 1.1.1.381): HMY34_RS19460 (WP_202717058.1, 247 aa)
- UraA, Xanthine/uracil permease (COG2233): HMY34_RS11620 (WP_202715656.1, 494 aa)
Not found in this genome: SsuD (COG2141), PncA (COG1335), RutF (COG1853)
